Protein homeostasis > ubiquitin-proteasome system > ubiquitin-fold protein deconjugation > RUB deconjugation > COP9 signalosome complex > component CSN8
Spirodela polyrhiza, MapMan bin assignment (MapMan store resource 545)

Identifier: 19.2.3.3.1.8
Parent bin: Protein homeostasis > ubiquitin-proteasome system > ubiquitin-fold protein deconjugation > RUB deconjugation > COP9 signalosome complex

Genes assigned to this bin (1):
- spipo4g0112700
